# Alanine, aspartate and glutamate metabolism - Capnocytophaga sp. H4358
KEGG pathway caph00250
Organism: Capnocytophaga sp. H4358 (Prokaryotes > Bacteria > Bacteroidota > Capnocytophaga)
Genes are placed on KEGG's reference pathway by orthology. The organism may not use every step.
Class: Metabolism > Amino acid metabolism

## Reactions
* Succinate semialdehyde => Succinate. Succinate semialdehyde + NAD+ + H2O <=> Succinate + NADH + H+ (R00713, EC 1.2.1.16). Catalysed by succinate-semialdehyde dehydrogenase / glutarate-semialdehyde dehydrogenase: CGC49_02660.
* Succinate semialdehyde => Succinate. Succinate semialdehyde + NADP+ + H2O <=> Succinate + NADPH + H+ (R00714, EC 1.2.1.16, 1.2.1.79). Catalysed by succinate-semialdehyde dehydrogenase / glutarate-semialdehyde dehydrogenase: CGC49_02660.
* L-Glutamate <=> Ammonia + 2-Oxoglutarate. L-Glutamate + NAD+ + H2O <=> 2-Oxoglutarate + Ammonia + NADH + H+ (R00243, EC 1.4.1.3). Catalysed by glutamate dehydrogenase (NAD(P)+): CGC49_00050.
* L-Glutamate <=> Ammonia + 2-Oxoglutarate. L-Glutamate + NADP+ + H2O <=> 2-Oxoglutarate + Ammonia + NADPH + H+ (R00248, EC 1.4.1.3). Catalysed by glutamate dehydrogenase (NAD(P)+): CGC49_00050.
* L-Glutamate => L-Glutamine. ATP + L-Glutamate + Ammonia <=> ADP + Orthophosphate + L-Glutamine (R00253, EC 6.3.1.2). Catalysed by glutamine synthetase: CGC49_06750.
* L-Glutamine => Ammonia + L-Glutamate. L-Glutamine + H2O <=> L-Glutamate + Ammonia (R00256, EC 6.3.5.5). Catalysed by carbamoyl-phosphate synthase large subunit: CGC49_09950; carbamoyl-phosphate synthase small subunit: CGC49_10020.
* L-Glutamine => Carbamoyl phosphate. 2 ATP + L-Glutamine + HCO3- + H2O <=> 2 ADP + Orthophosphate + L-Glutamate + Carbamoyl phosphate (R00575, EC 6.3.5.5). Catalysed by carbamoyl-phosphate synthase large subunit: CGC49_09950; carbamoyl-phosphate synthase small subunit: CGC49_10020.
* L-Glutamine => 5-Phosphoribosylamine. 5-Phosphoribosylamine + Diphosphate + L-Glutamate <=> L-Glutamine + 5-Phospho-alpha-D-ribose 1-diphosphate + H2O (R01072, EC 2.4.2.14). Catalysed by amidophosphoribosyltransferase: CGC49_06540.
* (S)-1-Pyrroline-5-carboxylate <=> L-Glutamate. (S)-1-Pyrroline-5-carboxylate + NAD+ + 2 H2O <=> L-Glutamate + NADH + H+ (R00707, EC 1.2.1.88). Catalysed by 1-pyrroline-5-carboxylate dehydrogenase: pruA (CGC49_02510).
* (S)-1-Pyrroline-5-carboxylate <=> L-Glutamate. (S)-1-Pyrroline-5-carboxylate + NADP+ + 2 H2O <=> L-Glutamate + NADPH + H+ (R00708, EC 1.2.1.88). Catalysed by 1-pyrroline-5-carboxylate dehydrogenase: pruA.
* Pyruvate => L-Alanine. L-Alanine + NAD+ + H2O <=> Pyruvate + Ammonia + NADH + H+ (R00396, EC 1.4.1.1). Catalysed by alanine dehydrogenase: CGC49_10995, ald (CGC49_07940).
* L-Aspartate <=> Oxaloacetate. L-Aspartate + 2-Oxoglutarate <=> Oxaloacetate + L-Glutamate (R00355, EC 2.6.1.1). Catalysed by aspartate aminotransferase: CGC49_10365, CGC49_10420.
* L-Aspartate => L-Asparagine. ATP + L-Aspartate + Ammonia <=> AMP + Diphosphate + L-Asparagine (R00483, EC 6.3.1.1). Catalysed by aspartate--ammonia ligase: CGC49_09650.
* L-Asparagine => L-Aspartate. L-Asparagine + H2O <=> L-Aspartate + Ammonia (R00485, EC 3.5.1.1). Catalysed by L-asparaginase: CGC49_10070, CGC49_10910.
* L-Aspartate => Fumarate. L-Aspartate <=> Fumarate + Ammonia (R00490, EC 4.3.1.1). Catalysed by aspartate ammonia-lyase: aspA (CGC49_06465).
* L-Aspartate => N6-(1,2-Dicarboxyethyl)-AMP. GTP + IMP + L-Aspartate <=> GDP + Orthophosphate + N6-(1,2-Dicarboxyethyl)-AMP (R01135, EC 6.3.4.4). Catalysed by adenylosuccinate synthase: CGC49_00875.
* N6-(1,2-Dicarboxyethyl)-AMP => Fumarate. N6-(1,2-Dicarboxyethyl)-AMP <=> Fumarate + AMP (R01083, EC 4.3.2.2). Catalysed by adenylosuccinate lyase: CGC49_02400.
* L-Aspartate => N-Carbamoyl-L-aspartate. Carbamoyl phosphate + L-Aspartate <=> Orthophosphate + N-Carbamoyl-L-aspartate (R01397, EC 2.1.3.2). Catalysed by aspartate carbamoyltransferase catalytic subunit: CGC49_08610.
